EMBL GEMs Algoriphagus vanfongensis DSM 17529: Transport, Outer Membrane Porin
Organism: Algoriphagus vanfongensis DSM 17529
69 reactions and 5 genes.
The model file names no subsystems; reactions are grouped by the subsystem or pathway that their identifiers have in BiGG, VMH, KEGG or MetaCyc, so a group may be only a fragment of its pathway.

reaction | equation | compartment | EC | gene rule | PMID
5DGLCNtex: 5-Dehydro-D-gluconate transport via diffusion (extracellular to periplasm) | 5-Dehydro-D-gluconate [extracellular space] <=> 5-Dehydro-D-gluconate [periplasm] | several | - | - | -
ACtex: Acetate transport via diffusion (extracellular to periplasm) | Acetate [extracellular space] <=> Acetate [periplasm] | several | - | WP_026953921.1 or WP_026954838.1 | -
ALAALAtex: D-alanyl-D-alanine (DalaDala) transport via diffusion (extracellular to periplasm) | D-Alanyl-D-alanine [extracellular space] <=> D-Alanyl-D-alanine [periplasm] | several | - | - | -
ASNtex: L-asparagine transport via diffusion (extracellular to periplasm) | L-Asparagine [extracellular space] <=> L-Asparagine [periplasm] | several | - | - | -
ASO3tex: Arsenite transport via diffusion (extracellular to periplasm) | Arsenite [extracellular space] <=> Arsenite [periplasm] | several | - | - | -
ASPtex: L-aspartate transport via diffusion (extracellular to periplasm) | L-Aspartate [extracellular space] <=> L-Aspartate [periplasm] | several | - | - | -
BUTtex: Butyrate transport via diffusion (extracellular to periplasm) | Butyrate (n-C4:0) [extracellular space] <=> Butyrate (n-C4:0) [periplasm] | several | - | WP_026953921.1 or WP_026954838.1 | -
CA2tex: Calcium (Ca+2) transport via diffusion (extracellular to periplasm) | Calcium [extracellular space] <=> Calcium [periplasm] | several | 3.6.3.8 | WP_026953921.1 or WP_026954838.1 | -
CD2tex: Cadmium (Cd+2) transport via diffusion (extracellular to periplasm) | Cadmium [extracellular space] <=> Cadmium [periplasm] | several | - | WP_026953921.1 or WP_026954838.1 | -
CGLYtex: L-Cysteinylglycine transport via diffusion (extracellular to periplasm) | Cys-Gly [extracellular space] <=> Cys-Gly [periplasm] | several | - | - | -
CHLtex: Choline transport via diffusion (extracellular to periplasm) | Choline [extracellular space] <=> Choline [periplasm] | several | - | - | -
CLBtex: Cellobiose transport transport via diffusion extracellular to periplasm | Cellobiose [extracellular space] <=> Cellobiose [periplasm] | several | - | WP_035464456.1 | -
CLBtpp: Cellobiose transport via permease | Cellobiose [periplasm] => Cellobiose [cytosol] | several | - | - | -
CLtex: Chloride (Cl-1) transport via diffusion (extracellular to periplasm) | Chloride [extracellular space] <=> Chloride [periplasm] | several | - | WP_026953921.1 or WP_026954838.1 | -
CO2tex: CO2 transport via diffusion (extracellular to periplasm) | CO2 [extracellular space] <=> CO2 [periplasm] | several | - | WP_026953921.1 or WP_026954838.1 | -
COBALT2tex: Cobalt (Co+2) transport via diffusion (extracellular to periplasm) | Co2+ [extracellular space] <=> Co2+ [periplasm] | several | - | WP_026953921.1 or WP_026954838.1 | -
CU2tex: Copper (Cu+2) transport via diffusion (extracellular to periplasm) | Cu2+ [extracellular space] <=> Cu2+ [periplasm] | several | - | WP_026953921.1 or WP_026954838.1 | -
CUtex: Copper (Cu+1) transport via diffusion (extracellular to periplasm) | Cu+ [extracellular space] <=> Cu+ [periplasm] | several | - | WP_026953921.1 or WP_026954838.1 | -
DARBtex: D-arabinose transport via diffusion (extracellular to periplasm) | D Arabinose [extracellular space] <=> D Arabinose [periplasm] | several | - | WP_035464456.1 | -
DCAtex: Decanoate transport via diffusion (extracellular to periplasm) | Decanoate (n-C10:0) [extracellular space] <=> Decanoate (n-C10:0) [periplasm] | several | - | - | -
ETOHtex: Ethanol transport via diffusion (extracellular to periplasm) | Ethanol [extracellular space] <=> Ethanol [periplasm] | several | - | WP_026953921.1 or WP_026954838.1 | -
FE2tex: Iron (II) transport via diffusion (extracellular to periplasm) | Fe2+ [extracellular space] <=> Fe2+ [periplasm] | several | - | WP_026953921.1 or WP_026954838.1 | -
FE3tex: Iron (III) transport via diffusion (extracellular to periplasm) | Fe3+ [extracellular space] <=> Fe3+ [periplasm] | several | - | WP_026953921.1 or WP_026954838.1 | -
FORtex: Formate transport via diffusion (extracellular to periplasm) | Formate [extracellular space] <=> Formate [periplasm] | several | - | WP_026953921.1 or WP_026954838.1 | -
FRUtex: D-fructose transport via diffusion (extracellular to periplasm) | D-Fructose [extracellular space] <=> D-Fructose [periplasm] | several | - | - | -
FUCtex: L-fucose transport via diffusion (extracellular to periplasm) | L-Fucose [extracellular space] <=> L-Fucose [periplasm] | several | - | - | -
G3PEtex: Glycero-3-phosphoethanolamine transport via diffusion (extracellular to periplasm) | Sn-Glycero-3-phosphoethanolamine [extracellular space] <=> Sn-Glycero-3-phosphoethanolamine [periplasm] | several | - | - | -
G3PGtex: Glycerophoglycerol transport via diffusion (extracellular to periplasm) | Glycerophosphoglycerol [extracellular space] <=> Glycerophosphoglycerol [periplasm] | several | - | - | -
GALURtex: D-galacturonate transport via diffusion (extracellular to periplasm) | D-Galacturonate [extracellular space] <=> D-Galacturonate [periplasm] | several | - | WP_026953921.1 or WP_026954838.1 | -
GLCtex: Glucose transport via diffusion (extracellular to periplasm) | D-Glucose [extracellular space] <=> D-Glucose [periplasm] | several | - | - | -
GLCURtex: D-glucuronat transport via diffusion (extracellular to periplasm) | D-Glucuronate [extracellular space] <=> D-Glucuronate [periplasm] | several | - | WP_026953921.1 or WP_026954838.1 | -
GLNtex: L-glutamine transport via diffusion (extracellular to periplasm) | L-Glutamine [extracellular space] <=> L-Glutamine [periplasm] | several | - | - | -
GLYCtex: Glycerol transport via diffusion (extracellular to periplasm) | Glycerol [extracellular space] <=> Glycerol [periplasm] | several | - | WP_026953921.1 or WP_026954838.1 | -
GTHRDtex: Glutathione transport via diffusion (extracellular to periplasm) | Reduced glutathione [extracellular space] <=> Reduced glutathione [periplasm] | several | - | - | -
H2Otex: H2O transport via diffusion (extracellular to periplasm) | H2O [extracellular space] <=> H2O [periplasm] | several | - | WP_026953632.1 or WP_026953921.1 or WP_026954838.1 or WP_026956841.1 (can also be spontaneous) | -
H2Stex: H2s transport via diffusion (extracellular to periplasm) | Hydrogen sulfide [extracellular space] <=> Hydrogen sulfide [periplasm] | several | - | - | -
H2tex: Hydrogen transport via diffusion (extracellular to periplasm) | H2 [extracellular space] <=> H2 [periplasm] | several | - | WP_026953921.1 or WP_026954838.1 | -
Htex: Proton transport via diffusion (extracellular to periplasm) | H+ [extracellular space] <=> H+ [periplasm] | several | - | WP_026953921.1 or WP_026954838.1 | -
HXAtex: Hexanoate transport via diffusion (extracellular to periplasm) | Hexanoate (n-C6:0) [extracellular space] <=> Hexanoate (n-C6:0) [periplasm] | several | - | - | -
HYXNtex: Hypoxanthine transport via diffusion (extracellular to periplasm) | Hypoxanthine [extracellular space] <=> Hypoxanthine [periplasm] | several | - | WP_026953921.1 or WP_026954838.1 | -
IDONtex: L-idonate transport via diffusion (extracellular to periplasm) | L-Idonate [extracellular space] <=> L-Idonate [periplasm] | several | - | - | -
ILEtex: L-isoleucine transport via diffusion (extracellular to periplasm) | L-Isoleucine [extracellular space] <=> L-Isoleucine [periplasm] | several | - | WP_026953921.1 or WP_026954838.1 | -
INSTtex: Inositol transport via diffusion (extracellular to periplasm) | Myo-Inositol [extracellular space] <=> Myo-Inositol [periplasm] | several | - | - | -
Ktex: Potassium transport via diffusion (extracellular to periplasm) | Potassium [extracellular space] <=> Potassium [periplasm] | several | - | WP_026953921.1 or WP_026954838.1 | -
LEUtex: L-leucine transport via diffusion (extracellular to periplasm) | L-Leucine [extracellular space] <=> L-Leucine [periplasm] | several | - | WP_026953921.1 or WP_026954838.1 | -
MEOHtex: Methanol transport via diffusion (extracellular to periplasm) | Methanol [extracellular space] <=> Methanol [periplasm] | several | - | WP_026953921.1 or WP_026954838.1 | -
MG2tex: Magnesium (Mg+2) transport via diffusion (extracellular to periplasm) | Magnesium [extracellular space] <=> Magnesium [periplasm] | several | - | WP_026953921.1 or WP_026954838.1 | -
MNtex: Manganese (Mn+2) transport via diffusion (extracellular to periplasm) | Mn2+ [extracellular space] <=> Mn2+ [periplasm] | several | - | WP_026953921.1 or WP_026954838.1 | -
MOBDtex: Molybdate transport via diffusion (extracellular to periplasm) | Molybdate [extracellular space] <=> Molybdate [periplasm] | several | - | WP_026953921.1 or WP_026954838.1 | -
NAtex: Sodium transport via diffusion (extracellular to periplasm) | Sodium [extracellular space] <=> Sodium [periplasm] | several | - | WP_026953921.1 or WP_026954838.1 | -
NH4tex: Ammonia transport via diffusion (extracellular to periplasm) | Ammonium [extracellular space] <=> Ammonium [periplasm] | several | - | WP_026953921.1 or WP_026954838.1 (can also be spontaneous) | -
NI2tex: Nickel transport via diffusion (extracellular to periplasm) | Nickel [extracellular space] <=> Nickel [periplasm] | several | - | WP_026953921.1 or WP_026954838.1 | -
NO2tex: Nitrite transport via diffusion (extracellular to periplasm) | Nitrite [extracellular space] <=> Nitrite [periplasm] | several | - | WP_026953921.1 or WP_026954838.1 | -
NO3tex: Nitrate transport via diffusion (extracellular to periplasm) | Nitrate [extracellular space] <=> Nitrate [periplasm] | several | - | WP_026953921.1 or WP_026954838.1 | -
OCTAtex: Octanoate transport via diffusion (extracellular to periplasm) | Octanoate (n-C8:0) [extracellular space] <=> Octanoate (n-C8:0) [periplasm] | several | - | - | -
PItex: Phosphate transport via diffusion (extracellular to periplasm) | Phosphate [extracellular space] <=> Phosphate [periplasm] | several | - | WP_026953921.1 or WP_026954838.1 | -
PPAtex: Propionate transport via diffusion | Propionate (n-C3:0) [extracellular space] <=> Propionate (n-C3:0) [periplasm] | several | - | WP_026953921.1 or WP_026954838.1 | -
PTRCtex: Putrescine transport via diffusion (extracellular to periplasm) | Putrescine [extracellular space] <=> Putrescine [periplasm] | several | - | - | -
PYRtex: Pyruvate transport via diffusion (extracellular to periplasm) | Pyruvate [extracellular space] <=> Pyruvate [periplasm] | several | - | WP_026953921.1 or WP_026954838.1 | -
RAFFtex: Raffinose transport transport via diffusion extracellular to periplasm | Raffinose [extracellular space] <=> Raffinose [periplasm] | several | - | WP_035464456.1 | -
SO3tex: Sulfite transport via diffusion (extracellular to periplasm) | Sulfite [extracellular space] <=> Sulfite [periplasm] | several | - | WP_026953921.1 or WP_026954838.1 | -
SO4tex: Sulfate transport via diffusion (extracellular to periplasm) | Sulfate [extracellular space] <=> Sulfate [periplasm] | several | - | WP_026953921.1 or WP_026954838.1 | -
TAURtex: Taurine transport via diffusion (extracellular to periplasm) | Taurine [extracellular space] <=> Taurine [periplasm] | several | - | WP_026953921.1 or WP_026954838.1 | -
THRtex: L-threonine transport via diffusion (extracellular to periplasm) | L-Threonine [extracellular space] <=> L-Threonine [periplasm] | several | - | - | -
TSULtex: Thiosulfate transport via diffusion (extracellular to periplasm) | Thiosulfate [extracellular space] <=> Thiosulfate [periplasm] | several | - | WP_026953921.1 or WP_026954838.1 | -
VALtex: L-valine transport via diffusion (extracellular to periplasm) | L-Valine [extracellular space] <=> L-Valine [periplasm] | several | - | WP_026953921.1 or WP_026954838.1 | -
XYLtex: D-xylose transport via diffusion (extracellular to periplasm) | D-Xylose [extracellular space] <=> D-Xylose [periplasm] | several | - | - | -
XYLUtex: L-xylulose transport via diffusion (extracellular to periplasm) | L-Xylulose [extracellular space] <=> L-Xylulose [periplasm] | several | - | - | -
Zn2tex: Zinc (Zn+2) transport via diffusion (extracellular to periplasm) | Zinc [extracellular space] <=> Zinc [periplasm] | several | - | WP_026953921.1 or WP_026954838.1 | -

Genes: WP_026953921.1, WP_026954838.1, WP_035464456.1, WP_026953632.1, WP_026956841.1